Pathway: Virion - Flavivirus and Alphavirus - Phyllopteryx taeniolatus (common seadragon)
KEGG pathway ptao03264
Organism: Phyllopteryx taeniolatus (common seadragon) (Eukaryotes > Animals > Fishes > other Teleostei)
Projected from a reference pathway through KEGG orthologs, so not all of it need apply to this organism.
Class: Genetic Information Processing > Information processing in viruses

[Genes]
- tyro3 (133487577): tyrosine-protein kinase receptor TYRO3 isoform X1 [K05116; EC 2.7.10.1]
- phb1 (133465869): prohibitin [K17080]
- 133478071: matrix remodeling-associated protein 8-like isoform X1 [K24402]
- 133484097: matrix remodeling-associated protein 8-like [K24402]
